Protein degradation > peptide tagging > Related-to-Ubiquitin (RUB/NEDD8)-anchor modification (neddylation) > RUB deconjugation of neddylated cullin > COP9 signalosome complex > CSN1 component
Galdieria sulphuraria, MapMan bin assignment (Mercator4 X4, Ensembl Plants 39)

Identifier: 19.4.3.7.1.1
Parent bin: Protein degradation > peptide tagging > Related-to-Ubiquitin (RUB/NEDD8)-anchor modification (neddylation) > RUB deconjugation of neddylated cullin > COP9 signalosome complex

Genes assigned to this bin (1):
- Gasu_46570 (COP9 signalosome complex subunit 1)
